Gluconeogenesis in Fictibacillus aquaticus

Class: Carbohydrate biosynthesis. Proteins placed by automatic annotation (unreviewed entries).

Member: glucose-6-phosphate isomerase (EC 5.3.1.9). Genes: pgi (CGZ90_19085, A0A235F4D3)
  alpha-D-glucose 6-phosphate = beta-D-fructose 6-phosphate [RHEA:11816]
Member: triose-phosphate isomerase (EC 5.3.1.1). Genes: tpiA (CGZ90_14800, A0A235F6U4)
  D-glyceraldehyde 3-phosphate = dihydroxyacetone phosphate [RHEA:18585]
Member: phosphoenolpyruvate carboxykinase (ATP) (EC 4.1.1.49). Genes: pckA (CGZ90_10410, A0A235FBH6)
  oxaloacetate + ATP = phosphoenolpyruvate + ADP + CO2 [RHEA:18617]
Member: L-serine ammonia-lyase (EC 4.3.1.17). Genes: sdaAB (CGZ90_03040, A0A235FD88)
  L-serine = pyruvate + NH4(+) [RHEA:19169]
